Amino acid metabolism > biosynthesis > aspartate family
Oropetium thomaeum, MapMan bin assignment (PLAZA 5.0)

Identifier: 4.1.2
Parent bin: Amino acid metabolism > biosynthesis
Child terms with annotated genes: Amino acid metabolism > biosynthesis > aspartate family > asparagine (8); Amino acid metabolism > biosynthesis > aspartate family > aspartate-derived amino acids (42)

Amino acid metabolism > biosynthesis > aspartate family > asparagine (8):
Ot_Chr2_g17199, Ot_Chr2_g22207, Ot_Chr2_gn32449, Ot_Chr4_g00247, Ot_Chr4_g01001, Ot_Chr4_g24587, Ot_Chr6_g01896, Ot_Chr9_g20272

Amino acid metabolism > biosynthesis > aspartate family > aspartate-derived amino acids (42):
Ot_Chr10_g21831, Ot_Chr10_g26143, Ot_Chr10_gn30012, Ot_Chr10_gn30135, Ot_Chr1_g02717, Ot_Chr1_g11105, Ot_Chr1_g11111, Ot_Chr1_g11265, Ot_Chr1_g14179, Ot_Chr1_g20988, Ot_Chr1_g21629, Ot_Chr1_g22051, Ot_Chr1_g25842, Ot_Chr1_g26398, Ot_Chr2_g06774, Ot_Chr2_g17358, Ot_Chr2_g25308, Ot_Chr3_g09797, Ot_Chr3_g09844, Ot_Chr3_g11516, Ot_Chr3_g12721, Ot_Chr3_gn33567, Ot_Chr3_gn34398, Ot_Chr4_g00156, Ot_Chr4_g00534,
Ot_Chr4_g00590, Ot_Chr4_g00677, Ot_Chr4_g01055, Ot_Chr4_g08288, Ot_Chr4_g08445, Ot_Chr4_g19682, Ot_Chr4_g23538, Ot_Chr4_g26809, Ot_Chr4_g27118, Ot_Chr5_g03823, Ot_Chr5_g03988, Ot_Chr5_g15232, Ot_Chr6_g02019, Ot_Chr6_gn36961, Ot_Chr7_g13462, Ot_Chr9_g25964, Ot_Un51_gn40996
